Amino acids and related molecules in Segetibacter koreensis DSM 18137
Subsystem of EMBL GEMs Segetibacter koreensis DSM 18137, a genome-scale metabolic model of Segetibacter koreensis DSM 18137. It holds 11 reactions and 6 genes.
The model file names no subsystems; reactions are grouped by the subsystem or pathway that their identifiers have in BiGG, VMH, KEGG or MetaCyc, so a group may be only a fragment of its pathway.

1. Arginase (ARGN_1), EC 3.5.3.1
   L-Arginine + H2O → Urea + L Ornithine  (cytosol)
   Genes: WP_018612184.1

2. Ornithine carbamoyltransferase (OCBT_1), EC 2.1.3.3
   Carbamoyl phosphate + L Ornithine ⇌ L-Citrulline + H+ + Phosphate  (cytosol)
   Genes: WP_018617350.1

3. Dihydroxy acid dehydratase  2 3 dihydroxy 3 methylpentanoate (DHAD3)
   (R)-2,3-Dihydroxy-3-methylpentanoate → H2O + R 2 Oxo 3 methylpentanoate  (cytosol)
   Genes: WP_018615794.1

4. Isoleucine dehydrogenase (ILEDHr), EC 1.4.1.20, 1.4.1.9
   H2O + L-Isoleucine + NAD+ ⇌ H+ + NADH + Ammonium + R 2 Oxo 3 methylpentanoate  (cytosol)

5. Imidazole glycerol 3 phosphate synthase (IG3PS_1), EC 2.4.2.-, 4.1.3.-, 4.3.2.
   L-Glutamine + 5-[(5-phospho-1-deoxyribulos-1-ylamino)methylideneamino]-1-(5-phosphoribosyl)imidazole-4-carboxamide → 5-Amino-1-(5-Phospho-D-ribosyl)imidazole-4-carboxamide + D-erythro-1-(Imidazol-4-yl)glycerol 3-phosphate + L-Glutamate + 2 H+  (cytosol)
   Genes: WP_018612141.1

6. Methylmalonate semialdehyde dehydrogenase  acylating (MMSDHir)
   CoA + NAD+ + S Methylmalonate semialdehyde → CO2 + NADH + Propanoyl-CoA  (cytosol)

7. 5 deoxyribos 5 ylhomocysteinase (RHCYS), EC 4.4.1.21
   H2O + S-Ribosyl-L-homocysteine → L-Homocysteine + D-Ribose  (cytosol)

8. O succinylhomoserine lyase  methanethiol (SHSL3), EC 4.2.99.9
   O-Succinyl-L-homoserine + Methanethiol → H+ + L-Methionine + Succinate  (cytosol)

9. L methionine S oxide reductase  H2O2 (METSR_S2)
   Hydrogen peroxide + L-Methionine → H2O + L Methionine S oxide  (cytosol)
   Genes: WP_018615418.1

10. L methionine S oxide reductase  trdrd (METSR_S1), EC 1.8.4.13, 1.8.4.14
   Reduced thioredoxin + L Methionine S oxide → H2O + L-Methionine + Oxidized thioredoxin  (cytosol)
   Genes: WP_018615418.1

11. Tryptophanase  L cysteine (TRPAS1), EC 4.4.1.1, 4.4.1.28, 4.4.1.8
   L-Cysteine + H2O → H+ + Hydrogen sulfide + Ammonium + Pyruvate  (cytosol)
   Genes: WP_018613638.1

Genes: WP_018612184.1, WP_018615794.1, WP_018612141.1, WP_018615418.1, WP_018617350.1, WP_018613638.1